N(7)-methylguanine-tRNA biosynthesis in Brachyspira hyodysenteriae ATCC 27164

Class: tRNA modification. Proteins placed by automatic annotation (unreviewed entries).

Member: tRNA (guanine(46)-N(7))-methyltransferase (EC 2.1.1.33). Genes: trmB (BHYOB78_07740, A0A3B6VVP8)
  guanosine(46) in tRNA + S-adenosyl-L-methionine = N(7)-methylguanosine(46) in tRNA + S-adenosyl-L-homocysteine [RHEA:42708]
